Organism: Trifolium pratense
Source: MapMan bin assignment (PLAZA 5.0)

Genes assigned to this bin (2):
- TPR.G10133
- TPR.G12873

MapMan bin: Protein homeostasis > ubiquitin-proteasome system > 26S proteasome > 19S regulatory particle > non-ATPase components > regulatory component RPN2
Identifier: 19.2.5.2.2.2
Parent bin: Protein homeostasis > ubiquitin-proteasome system > 26S proteasome > 19S regulatory particle > non-ATPase components
